Myo-inositol degradation into acetyl-CoA in Cohnella pontilimi

Class: Polyol metabolism. Proteins placed by automatic annotation (unreviewed entries).

Sub-pathway: acetyl-CoA from myo-inositol
Step 7 of 7: methylmalonate-semialdehyde dehydrogenase (CoA acylating) (EC 1.2.1.27). Genes: iolA (E5161_17800, A0A4U0F599)
  2-methyl-3-oxopropanoate + NAD(+) + CoA + H2O = propanoyl-CoA + hydrogencarbonate + NADH + H(+) [RHEA:20804]
  3-oxopropanoate + NAD(+) + CoA + H2O = hydrogencarbonate + acetyl-CoA + NADH + H(+) [RHEA:76615]
Step 7 of 7: methylmalonate-semialdehyde dehydrogenase (CoA acylating) (EC 1.2.1.27). Genes: iolA (E5161_14240, A0A4U0F9V4)
  3-oxopropanoate + NAD(+) + CoA + H2O = hydrogencarbonate + acetyl-CoA + NADH + H(+) [RHEA:76615]
  2-methyl-3-oxopropanoate + NAD(+) + CoA + H2O = propanoyl-CoA + hydrogencarbonate + NADH + H(+) [RHEA:20804]
